Nitrogen metabolism in Oryzias latipes
Subsystem of Path2Models BMID000000140257, a genome-scale metabolic model of Oryzias latipes. It holds 6 reactions and 4 genes.
The model assigns no subsystems; reactions are grouped by the KEGG pathway of their KEGG reaction, so a group may be only a fragment of its pathway. Arrows are two-way because the pipeline did not curate directions.

reaction | equation | compartment | EC | gene rule | PMID
MNXR32767_i: L-Glutamate:ammonia ligase (ADP-forming) | H(+) + L-glutamine zwitterion + ADP + phosphate <-> NH4(+) + ATP + L-glutamate | intracellular | 6.3.1.2 | glula or glsa | -
MNXR32818_i: L-glutamate:NAD+ oxidoreductase (deaminating) | H2O + NAD(+) + L-glutamate <-> H(+) + NADH(2-) + NH4(+) + 2-oxoglutarate | intracellular | 1.4.1.2, 1.4.1.3, 1.4.1.4 | glud1b | -
MNXR33333_i: L-Glutamate:NADP+ oxidoreductase (deaminating) | H2O + NADP(+) + L-glutamate <-> H(+) + NH4(+) + 2-oxoglutarate + NADPH | intracellular | 1.4.1.13, 1.4.1.2, 1.4.1.3, 1.4.1.4 | glud1b | -
MNXR31608_i: L-glutamate:NAD+ oxidoreductase (transaminating) | H(+) + NADH(2-) + 2-oxoglutarate + L-glutamine zwitterion <-> NAD(+) + 2 L-glutamate | intracellular | 1.4.1.14 | glud1b | -
MNXR31609_i: L-Glutamate:NADP+ oxidoreductase (transaminating) | H(+) + 2-oxoglutarate + L-glutamine zwitterion + NADPH <-> NADP(+) + 2 L-glutamate | intracellular | 1.4.1.13 | glud1b | -
MNXR6370_i: Carbon-dioxide:ammonia ligase (ADP-forming,carbamate-phosphorylating) | 3 H(+) + carbamoyl phosphate(2-) + 2 ADP + phosphate <-> CO(2) + NH4(+) + H2O + 2 ATP | intracellular | 6.3.4.16 | cps1 | -